Organism: Zea mays B73
Source: MaizeGDB_E2P2_B73 E2P2 pathway table (computationally predicted pathway/genome database)

Reactions in order:
1. a 2,3,4-saturated fatty acyl-[acp] + a malonyl-[acp] + H+ => a 3-oxoacyl-[acyl-carrier protein] + CO2 + a soluble [acyl-carrier protein] (EC 2.3.1.179, 2.3.1.41)
   enzyme: beta-ketoacyl-[acyl-carrier-protein] synthase II, encoded by Zm00001eb109290, Zm00001eb327480, Zm00001eb392890
2. a 3-oxoacyl-[acyl-carrier protein] + NADPH + H+ => a (3R)-3-hydroxyacyl-[acyl-carrier protein] + NADP+ (EC 1.1.1.100)
   no enzyme is linked to this step in the database
3. a (3R)-3-hydroxyacyl-[acyl-carrier protein] => a trans-2-enoyl-[acyl-carrier protein] + H2O (EC 4.2.1.59)
   no enzyme is linked to this step in the database
4. a trans-2-enoyl-[acyl-carrier protein] + NADH + H+ => a 2,3,4-saturated fatty acyl-[acp] + NAD+ (EC 1.3.1.9)
   enzyme: enoyl-[acyl-carrier-protein] reductase (NADH), encoded by Zm00001eb026260, Zm00001eb028240, Zm00001eb033580, Zm00001eb051650, Zm00001eb176310, Zm00001eb308620
5. NADPH + a trans-2-enoyl-[acyl-carrier protein] + H+ => a 2,3,4-saturated fatty acyl-[acp] + NADP+ (EC 1.3.1.10, 1.3.1.104, 1.3.1.39)
   no enzyme is linked to this step in the database
   follows step 3

Genes (9): Zm00001eb109290, Zm00001eb327480, Zm00001eb392890, Zm00001eb026260, Zm00001eb028240, Zm00001eb033580, Zm00001eb051650, Zm00001eb176310, Zm00001eb308620

This is the pathway fatty acid elongation -- saturated

Identifier: FASYN-ELONG-PWY
Pathway class: Fatty Acid Biosynthesis
Linked pathways: an acetoacetyl-[acp] -> fatty acid biosynthesis initiation I
Evidence in the reference record: experimental

Summary (from the reference record of this pathway):
The existence of this pathway in Arabidopsis is supported by literature evidence. The computational assignments of enzymes and genes to the pathway remain to be validated. Condensing enzymes, KAS I and KAS II are responsible for the elongation steps from C4 to C16, and from C16 to C18, respectively.
